Organism: Streptomyces griseoruber. Proteins placed by automatic annotation (unreviewed entries).

Sub-pathway: L-kynurenine from L-tryptophan
Step 1 of 2: tryptophan 2,3-dioxygenase (EC 1.13.11.11). Genes: kynA (AQJ64_29325, A0A117R9X6)
  L-tryptophan + O2 = N-formyl-L-kynurenine [RHEA:24536]

Pathway: L-tryptophan degradation via kynurenine pathway (amino-acid degradation) in Streptomyces griseoruber.
